Myo-inositol degradation into acetyl-CoA in Vagococcus penaei

Class: Polyol metabolism. Proteins placed by automatic annotation (unreviewed entries).

Sub-pathway: acetyl-CoA from myo-inositol
Step 2 of 7: myo-inosose-2 dehydratase (EC 4.2.1.44). Genes: iolE (BW732_08515, A0A1Q2D7G2)
  scyllo-inosose = 3D-3,5/4-trihydroxycyclohexane-1,2-dione + H2O [RHEA:14065]
Step 3 of 7: 3D-(3,5/4)-trihydroxycyclohexane-1,2-dione acylhydrolase (decyclizing) (EC 3.7.1.22). Genes: iolD (BW732_03405, A0A1Q2D4T0)
  3D-3,5/4-trihydroxycyclohexane-1,2-dione + H2O = 5-deoxy-D-glucuronate + H(+) [RHEA:25836]
Step 4 of 7: 5-deoxy-glucuronate isomerase (EC 5.3.1.30). Genes: iolB (BW732_08505, A0A1Q2D784)
  5-deoxy-D-glucuronate = 5-dehydro-2-deoxy-D-gluconate [RHEA:25840]
Step 5 of 7: 5-dehydro-2-deoxygluconokinase (EC 2.7.1.92). Genes: iolC (BW732_08510, A0A1Q2D7G1)
  5-dehydro-2-deoxy-D-gluconate + ATP = 6-phospho-5-dehydro-2-deoxy-D-gluconate + ADP + H(+) [RHEA:13497]
Step 7 of 7: methylmalonate-semialdehyde dehydrogenase (CoA acylating) (EC 1.2.1.27). Genes: iolA (BW732_08500, A0A1Q2D775)
  3-oxopropanoate + NAD(+) + CoA + H2O = hydrogencarbonate + acetyl-CoA + NADH + H(+) [RHEA:76615]
  2-methyl-3-oxopropanoate + NAD(+) + CoA + H2O = propanoyl-CoA + hydrogencarbonate + NADH + H(+) [RHEA:20804]
